Organism: Trametes cinnabarina. Proteins placed by automatic annotation (unreviewed entries).

Sub-pathway: prephenate from chorismate
Step 1 of 1: chorismate mutase (EC 5.4.99.5). Genes: BN946_scf184909.g5 (A0A060SB23)
  chorismate = prephenate [RHEA:13897]

Pathway: prephenate biosynthesis (metabolic intermediate biosynthesis) in Trametes cinnabarina.
